Organism: Oryza brachyantha
Source: MapMan bin assignment (PLAZA 5.0)

Genes assigned to this bin (2):
- LOC102700806 (beta-1,3-galactosyltransferase GALT1)
- LOC102712230 (beta-1,3-galactosyltransferase GALT1-like)

MapMan bin: Protein modification > glycosylation > N-linked glycosylation > complex N-glycan maturation > beta-1,3-galactosyltransferase
Identifier: 18.1.1.6.9
Parent bin: Protein modification > glycosylation > N-linked glycosylation > complex N-glycan maturation
